UMP biosynthesis via de novo pathway in Cryobacterium serini

Class: Pyrimidine metabolism. Proteins placed by automatic annotation (unreviewed entries).

Sub-pathway: (S)-dihydroorotate from bicarbonate
Step 1 of 3: carbamoyl-phosphate synthase (glutamine-hydrolyzing) (EC 6.3.5.5); glutaminase (EC 3.5.1.2). Genes: carA (E3T51_07265, A0A4R9BQT4)
  hydrogencarbonate + L-glutamine + 2 ATP + H2O = carbamoyl phosphate + L-glutamate + 2 ADP + phosphate + 2 H(+) [RHEA:18633]
  L-glutamine + H2O = L-glutamate + NH4(+) [RHEA:15889]
Step 1 of 3: carbamoyl-phosphate synthase (glutamine-hydrolyzing) (EC 6.3.5.5); carbamoyl-phosphate synthase (ammonia) (EC 6.3.4.16). Genes: carB (E3T51_07270, A0A4R9BR90)
  hydrogencarbonate + L-glutamine + 2 ATP + H2O = carbamoyl phosphate + L-glutamate + 2 ADP + phosphate + 2 H(+) [RHEA:18633]
  hydrogencarbonate + NH4(+) + 2 ATP = carbamoyl phosphate + 2 ADP + phosphate + 2 H(+) [RHEA:18029]
Step 2 of 3: aspartate carbamoyltransferase (EC 2.1.3.2). Genes: pyrB (E3T51_07250, A0A4R9BRV5)
  carbamoyl phosphate + L-aspartate = N-carbamoyl-L-aspartate + phosphate + H(+) [RHEA:20013]
Step 3 of 3: dihydroorotase (EC 3.5.2.3). Genes: pyrC (E3T51_07255, A0A4R9BSW8)
  (S)-dihydroorotate + H2O = N-carbamoyl-L-aspartate + H(+) [RHEA:24296]

Sub-pathway: orotate from (S)-dihydroorotate (quinone route)
Step 1 of 1: dihydroorotate dehydrogenase (quinone) (EC 1.3.5.2). Genes: pyrD (E3T51_15890, A0A4R9BHA1)
  (S)-dihydroorotate + a quinone = orotate + a quinol [RHEA:30187]

Sub-pathway: UMP from orotate
Step 1 of 2: orotate phosphoribosyltransferase (EC 2.4.2.10). Genes: pyrE (E3T51_05160, A0A4R9BT31)
  orotidine 5'-phosphate + diphosphate = orotate + 5-phospho-alpha-D-ribose 1-diphosphate [RHEA:10380]
Step 2 of 2: orotidine-5'-phosphate decarboxylase (EC 4.1.1.23). Genes: pyrF (E3T51_07275, A0A4R9BQQ5)
  orotidine 5'-phosphate + H(+) = UMP + CO2 [RHEA:11596]
